Fatty acid elongation - Lutra lutra (Eurasian river otter)
KEGG pathway llv00062
Organism: Lutra lutra (Eurasian river otter) (Eukaryotes > Animals > Mammals > Carnivora)
Genes are placed on KEGG's reference pathway by orthology. The organism may not use every step.
Class: Metabolism > Lipid metabolism

Fatty acid elongation in mitochondria (module M00085, complete in this genome)
(1) Acyl-CoA + Acetyl-CoA => 3-Oxoacyl-CoA. Acyl-CoA + Acetyl-CoA <=> CoA + 3-Oxoacyl-CoA (R00391, EC 2.3.1.16). Catalysed by acetyl-CoA acyltransferase 2: ACAA2 (125081701); acetyl-CoA acyltransferase: HADHB (125108851).
(2) 3-Oxoacyl-CoA <=> (3S)-3-Hydroxyacyl-CoA. (3S)-3-Hydroxyacyl-CoA + NAD+ <=> 3-Oxoacyl-CoA + NADH + H+ (R01778, EC 1.1.1.211, 1.1.1.35). Catalysed by 3-hydroxyacyl-CoA dehydrogenase: HADH (125093262); enoyl-CoA hydratase / long-chain 3-hydroxyacyl-CoA dehydrogenase: HADHA (125108850).
(3) (3S)-3-Hydroxyacyl-CoA <=> trans-2,3-Dehydroacyl-CoA. (3S)-3-Hydroxyacyl-CoA <=> trans-2,3-Dehydroacyl-CoA + H2O (R02685, EC 4.2.1.17). Catalysed by enoyl-CoA hydratase: ECHS1 (125084596); enoyl-CoA hydratase / long-chain 3-hydroxyacyl-CoA dehydrogenase: HADHA.
(4) trans-2,3-Dehydroacyl-CoA => Acyl-CoA. Acyl-CoA + NADP+ <=> trans-2,3-Dehydroacyl-CoA + NADPH + H+ (R07162, EC 1.3.1.38). Catalysed by mitochondrial enoyl-[acyl-carrier protein] reductase / trans-2-enoyl-CoA reductase: MECR (125099290).
(5) From the substrate of step 1: Butanoyl-CoA + Acetyl-CoA => 3-Oxohexanoyl-CoA. Acetyl-CoA + Butanoyl-CoA <=> CoA + 3-Oxohexanoyl-CoA (R01177, EC 2.3.1.16). Catalysed by acetyl-CoA acyltransferase 2: ACAA2; acetyl-CoA acyltransferase: HADHB.
(6) 3-Oxohexanoyl-CoA <=> (S)-Hydroxyhexanoyl-CoA. (S)-Hydroxyhexanoyl-CoA + NAD+ <=> 3-Oxohexanoyl-CoA + NADH + H+ (R04748, EC 1.1.1.211, 1.1.1.35). Catalysed by 3-hydroxyacyl-CoA dehydrogenase: HADH; enoyl-CoA hydratase / long-chain 3-hydroxyacyl-CoA dehydrogenase: HADHA.
(7) (S)-Hydroxyhexanoyl-CoA <=> trans-Hex-2-enoyl-CoA. (S)-Hydroxyhexanoyl-CoA <=> trans-Hex-2-enoyl-CoA + H2O (R04749, EC 4.2.1.17). Catalysed by enoyl-CoA hydratase: ECHS1; enoyl-CoA hydratase / long-chain 3-hydroxyacyl-CoA dehydrogenase: HADHA.
(8) trans-Hex-2-enoyl-CoA => Hexanoyl-CoA. trans-Hex-2-enoyl-CoA + NADPH + H+ <=> Hexanoyl-CoA + NADP+ (R06985, EC 1.3.1.38). Catalysed by mitochondrial enoyl-[acyl-carrier protein] reductase / trans-2-enoyl-CoA reductase: MECR.
(9) Hexanoyl-CoA + Acetyl-CoA => 3-Oxooctanoyl-CoA. Hexanoyl-CoA + Acetyl-CoA <=> CoA + 3-Oxooctanoyl-CoA (R04747, EC 2.3.1.16). Catalysed by acetyl-CoA acyltransferase 2: ACAA2; acetyl-CoA acyltransferase: HADHB.
(10) 3-Oxooctanoyl-CoA <=> (S)-3-Hydroxyoctanoyl-CoA. (S)-3-Hydroxyoctanoyl-CoA + NAD+ <=> 3-Oxooctanoyl-CoA + NADH + H+ (R04745, EC 1.1.1.211, 1.1.1.35). Catalysed by 3-hydroxyacyl-CoA dehydrogenase: HADH; enoyl-CoA hydratase / long-chain 3-hydroxyacyl-CoA dehydrogenase: HADHA.
(11) (S)-3-Hydroxyoctanoyl-CoA <=> trans-Oct-2-enoyl-CoA. (S)-3-Hydroxyoctanoyl-CoA <=> trans-Oct-2-enoyl-CoA + H2O (R04746, EC 4.2.1.17). Catalysed by enoyl-CoA hydratase: ECHS1; enoyl-CoA hydratase / long-chain 3-hydroxyacyl-CoA dehydrogenase: HADHA.
(12) trans-Oct-2-enoyl-CoA => Octanoyl-CoA. Octanoyl-CoA + NADP+ <=> trans-Oct-2-enoyl-CoA + NADPH + H+ (R03776, EC 1.3.1.38). Catalysed by mitochondrial enoyl-[acyl-carrier protein] reductase / trans-2-enoyl-CoA reductase: MECR.
(13) Octanoyl-CoA + Acetyl-CoA => 3-Oxodecanoyl-CoA. Octanoyl-CoA + Acetyl-CoA <=> CoA + 3-Oxodecanoyl-CoA (R03778, EC 2.3.1.16). Catalysed by acetyl-CoA acyltransferase 2: ACAA2; acetyl-CoA acyltransferase: HADHB.
(14) 3-Oxodecanoyl-CoA <=> (S)-Hydroxydecanoyl-CoA. (S)-Hydroxydecanoyl-CoA + NAD+ <=> 3-Oxodecanoyl-CoA + NADH + H+ (R04743, EC 1.1.1.211, 1.1.1.35). Catalysed by 3-hydroxyacyl-CoA dehydrogenase: HADH; enoyl-CoA hydratase / long-chain 3-hydroxyacyl-CoA dehydrogenase: HADHA.
(15) (S)-Hydroxydecanoyl-CoA <=> trans-Dec-2-enoyl-CoA. (S)-Hydroxydecanoyl-CoA <=> trans-Dec-2-enoyl-CoA + H2O (R04744, EC 4.2.1.17). Catalysed by enoyl-CoA hydratase: ECHS1; enoyl-CoA hydratase / long-chain 3-hydroxyacyl-CoA dehydrogenase: HADHA.
(16) trans-Dec-2-enoyl-CoA => Decanoyl-CoA. Decanoyl-CoA + NADP+ <=> trans-Dec-2-enoyl-CoA + NADPH + H+ (R04753, EC 1.3.1.38). Catalysed by mitochondrial enoyl-[acyl-carrier protein] reductase / trans-2-enoyl-CoA reductase: MECR.
(17) Decanoyl-CoA + Acetyl-CoA => 3-Oxododecanoyl-CoA. Decanoyl-CoA + Acetyl-CoA <=> CoA + 3-Oxododecanoyl-CoA (R04742, EC 2.3.1.16). Catalysed by acetyl-CoA acyltransferase 2: ACAA2; acetyl-CoA acyltransferase: HADHB.
(18) 3-Oxododecanoyl-CoA <=> (S)-3-Hydroxydodecanoyl-CoA. (S)-3-Hydroxydodecanoyl-CoA + NAD+ <=> 3-Oxododecanoyl-CoA + NADH + H+ (R04741, EC 1.1.1.211, 1.1.1.35). Catalysed by 3-hydroxyacyl-CoA dehydrogenase: HADH; enoyl-CoA hydratase / long-chain 3-hydroxyacyl-CoA dehydrogenase: HADHA.
(19) (S)-3-Hydroxydodecanoyl-CoA <=> 2-trans-Dodecenoyl-CoA. (S)-3-Hydroxydodecanoyl-CoA <=> 2-trans-Dodecenoyl-CoA + H2O (R04170, EC 4.2.1.17). Catalysed by enoyl-CoA hydratase: ECHS1; enoyl-CoA hydratase / long-chain 3-hydroxyacyl-CoA dehydrogenase: HADHA.
(20) 2-trans-Dodecenoyl-CoA => Lauroyl-CoA. Lauroyl-CoA + NADP+ <=> 2-trans-Dodecenoyl-CoA + NADPH + H+ (R03856, EC 1.3.1.38). Catalysed by mitochondrial enoyl-[acyl-carrier protein] reductase / trans-2-enoyl-CoA reductase: MECR.
(21) Lauroyl-CoA + Acetyl-CoA => 3-Oxotetradecanoyl-CoA. Lauroyl-CoA + Acetyl-CoA <=> CoA + 3-Oxotetradecanoyl-CoA (R03858, EC 2.3.1.16). Catalysed by acetyl-CoA acyltransferase 2: ACAA2; acetyl-CoA acyltransferase: HADHB.
(22) 3-Oxotetradecanoyl-CoA <=> (S)-3-Hydroxytetradecanoyl-CoA. (S)-3-Hydroxytetradecanoyl-CoA + NAD+ <=> 3-Oxotetradecanoyl-CoA + NADH (R04739, EC 1.1.1.211, 1.1.1.35). Catalysed by 3-hydroxyacyl-CoA dehydrogenase: HADH; enoyl-CoA hydratase / long-chain 3-hydroxyacyl-CoA dehydrogenase: HADHA.
(23) (S)-3-Hydroxytetradecanoyl-CoA <=> trans-Tetradec-2-enoyl-CoA. (S)-3-Hydroxytetradecanoyl-CoA <=> trans-Tetradec-2-enoyl-CoA + H2O (R04740, EC 4.2.1.17). Catalysed by enoyl-CoA hydratase: ECHS1; enoyl-CoA hydratase / long-chain 3-hydroxyacyl-CoA dehydrogenase: HADHA.
(24) trans-Tetradec-2-enoyl-CoA => Tetradecanoyl-CoA. Tetradecanoyl-CoA + NADP+ <=> trans-Tetradec-2-enoyl-CoA + NADPH + H+ (R03989, EC 1.3.1.38). Catalysed by mitochondrial enoyl-[acyl-carrier protein] reductase / trans-2-enoyl-CoA reductase: MECR.
(25) Tetradecanoyl-CoA + Acetyl-CoA => 3-Oxopalmitoyl-CoA. Tetradecanoyl-CoA + Acetyl-CoA <=> CoA + 3-Oxopalmitoyl-CoA (R03991, EC 2.3.1.16). Catalysed by acetyl-CoA acyltransferase 2: ACAA2; acetyl-CoA acyltransferase: HADHB.
(26) 3-Oxopalmitoyl-CoA <=> (S)-3-Hydroxyhexadecanoyl-CoA. (S)-3-Hydroxyhexadecanoyl-CoA + NAD+ <=> 3-Oxopalmitoyl-CoA + NADH + H+ (R04737, EC 1.1.1.211, 1.1.1.35). Catalysed by 3-hydroxyacyl-CoA dehydrogenase: HADH; enoyl-CoA hydratase / long-chain 3-hydroxyacyl-CoA dehydrogenase: HADHA.
(27) (S)-3-Hydroxyhexadecanoyl-CoA <=> trans-Hexadec-2-enoyl-CoA. (S)-3-Hydroxyhexadecanoyl-CoA <=> trans-Hexadec-2-enoyl-CoA + H2O (R04738, EC 4.2.1.17). Catalysed by enoyl-CoA hydratase: ECHS1; enoyl-CoA hydratase / long-chain 3-hydroxyacyl-CoA dehydrogenase: HADHA.
(28) trans-Hexadec-2-enoyl-CoA => Palmitoyl-CoA. Palmitoyl-CoA + NADP+ <=> trans-Hexadec-2-enoyl-CoA + NADPH + H+ (R01278, EC 1.3.1.38). Catalysed by mitochondrial enoyl-[acyl-carrier protein] reductase / trans-2-enoyl-CoA reductase: MECR.

Further reactions
* Palmitoyl-CoA => Hexadecanoic acid. Palmitoyl-CoA + H2O <=> CoA + Hexadecanoic acid (R01274, EC 3.1.2.2, 3.1.2.22). Catalysed by palmitoyl-protein thioesterase: PPT1 (125098350), PPT2 (125102188); acyl-coenzyme A thioesterase 7: 125083067, ACOT7 (125097443).
* Malonyl-CoA + Very-long-chain acyl-CoA => Very-long-chain 3-oxoacyl-CoA. Very-long-chain acyl-CoA + Malonyl-CoA <=> Very-long-chain 3-oxoacyl-CoA + CO2 + CoA (R10825, EC 2.3.1.199). Catalysed by elongation of very long chain fatty acids protein 6: ELOVL6 (125093284); elongation of very long chain fatty acids protein 2: ELOVL2 (125103144); elongation of very long chain fatty acids protein 5: ELOVL5 (125102103); elongation of very long chain fatty acids protein 1: ELOVL1 (125097972); elongation of very long chain fatty acids protein 3: ELOVL3 (125084496); elongation of very long chain fatty acids protein 4: ELOVL4 (125102784); elongation of very long chain fatty acids protein 7: ELOVL7 (125100858).
* Very-long-chain (3R)-3-hydroxyacyl-CoA => Very-long-chain trans-2,3-dehydroacyl-CoA. Very-long-chain (3R)-3-hydroxyacyl-CoA <=> Very-long-chain trans-2,3-dehydroacyl-CoA + H2O (R10827, EC 4.2.1.134). Catalysed by very-long-chain (3R)-3-hydroxyacyl-CoA dehydratase: HACD4 (125083788), HACD2 (125103278), HACD3 (125104081), HACD1 (125106448).
* Very-long-chain trans-2,3-dehydroacyl-CoA => Long-chain acyl-CoA. Very-long-chain acyl-CoA + NADP+ <=> Very-long-chain trans-2,3-dehydroacyl-CoA + NADPH + H+ (R10828, EC 1.3.1.93). Catalysed by very-long-chain enoyl-CoA reductase: TECR (125083500).
* Long-chain acyl-CoA => Long-chain fatty acid. Long-chain acyl-CoA + H2O <=> Long-chain fatty acid + CoA (R09450, EC 3.1.2.2). Catalysed by acyl-coenzyme A thioesterase THEM4: THEM4 (125098334); acyl-coenzyme A thioesterase 7: 125083067, ACOT7; acyl-coenzyme A thioesterase THEM5: THEM5 (125098337); acyl-coenzyme A thioesterase MBLAC2: MBLAC2 (125100605).

Modules complete in this genome
* Fatty acid elongation in mitochondria (M00085)
